A KEGG organism pathway
Organism: Olivibacter sp. LS-1 (Prokaryotes > Bacteria > Bacteroidota > Olivibacter)
Derived from the reference map by orthology, which does not show that the pathway is active here.

[Interactions and regulation (reference wiring, genes placed by orthology)]
  FKG96_15100 [MMAB] activates Cob(II)alamin by binding.

[Genes]
  FKG96_15100: cob(I)yrinic acid a,c-diamide adenosyltransferase [K00798; EC 2.5.1.17]
  metH (FKG96_25480): methionine synthase [K00548; EC 2.1.1.13]

Name of this pathway: Cobalamin transport and metabolism - Olivibacter sp. LS-1
KEGG pathway oli04980
Class: Organismal Systems > Digestive system
